Organism: Triticum dicoccoides
Source: MapMan bin assignment (PLAZA 5.0)

Genes assigned to this bin (2):
- LOC119268100 (uncharacterized LOC119268100)
- LOC119276000 (uncharacterized LOC119276000)

MapMan bin: Cell cycle organisation > mitosis and meiosis > meiotic recombination > meiotic crossover > class I interference-sensitive crossover pathway > accessory protein (BVF1)
Identifier: 13.3.5.5.1.9
Parent bin: Cell cycle organisation > mitosis and meiosis > meiotic recombination > meiotic crossover > class I interference-sensitive crossover pathway
